L-threonine biosynthesis in Haloterrigena turkmenica DSM 5511

Class: Amino-acid biosynthesis. Proteins placed by automatic annotation (unreviewed entries).

Sub-pathway: L-threonine from L-aspartate
Step 1 of 5: aspartate kinase (EC 2.7.2.4). Genes: Htur_0016 (D2RSU3)
  L-aspartate + ATP = 4-phospho-L-aspartate + ADP [RHEA:23776]
Step 4 of 5: homoserine kinase (EC 2.7.1.39). Genes: thrB (Htur_3310, D2RPM2)
  L-homoserine + ATP = O-phospho-L-homoserine + ADP + H(+) [RHEA:13985]
Step 5 of 5: threonine synthase (EC 4.2.3.1). Genes: Htur_0319 (D2RUS7), Htur_3949 (D2S0A7)
  O-phospho-L-homoserine + H2O = L-threonine + phosphate [RHEA:10840]

Not placed at a step:
Other members. Genes: Htur_0818 (D2RXN0)
